A KEGG organism pathway
Organism: Rhizobium croatiense (Prokaryotes > Bacteria > Alphaproteobacteria > Rhizobium)
Genes are placed on KEGG's reference pathway by orthology. The organism may not use every step.

Reactions
* 1D-myo-Inositol 3-phosphate => myo-Inositol. 1D-myo-Inositol 3-phosphate + H2O <=> myo-Inositol + Orthophosphate (R01187, EC 3.1.3.25). Catalysed by myo-inositol-1(or 4)-monophosphatase: PYR68_02465, PYR68_16105.
* Inositol 1-phosphate => myo-Inositol. Inositol 1-phosphate + H2O <=> myo-Inositol + Orthophosphate (R01185, EC 3.1.3.25). Catalysed by myo-inositol-1(or 4)-monophosphatase: PYR68_02465, PYR68_16105.
* myo-Inositol <=> 2,4,6/3,5-Pentahydroxycyclohexanone. myo-Inositol + NAD+ <=> 2,4,6/3,5-Pentahydroxycyclohexanone + NADH + H+ (R01183, EC 1.1.1.18). Catalysed by myo-inositol 2-dehydrogenase / D-chiro-inositol 1-dehydrogenase: PYR68_04370, iolG (PYR68_14260).
* 2,4,6/3,5-Pentahydroxycyclohexanone <=> 3D-3,5/4-Trihydroxycyclohexane-1,2-dione. 2,4,6/3,5-Pentahydroxycyclohexanone <=> 3D-3,5/4-Trihydroxycyclohexane-1,2-dione + H2O (R02782, EC 4.2.1.44). Catalysed by inosose dehydratase: iolE (PYR68_05135).
* 3D-3,5/4-Trihydroxycyclohexane-1,2-dione => 5-Deoxy-D-glucuronate. 3D-3,5/4-Trihydroxycyclohexane-1,2-dione + H2O <=> 5-Deoxy-D-glucuronate (R08603, EC 3.7.1.22). Catalysed by 3D-(3,5/4)-trihydroxycyclohexane-1,2-dione acylhydrolase (decyclizing): iolD (PYR68_05140).
* 5-Deoxy-D-glucuronate <=> 2-Deoxy-5-keto-D-gluconic acid (R08503, EC 5.3.1.30). Catalysed by 5-deoxy-glucuronate isomerase: iolB (PYR68_05130).
* 2-Deoxy-5-keto-D-gluconic acid => 2-Deoxy-5-keto-D-gluconic acid 6-phosphate. 2-Deoxy-5-keto-D-gluconic acid + ATP <=> 2-Deoxy-5-keto-D-gluconic acid 6-phosphate + ADP (R05661, EC 2.7.1.92). Catalysed by 5-dehydro-2-deoxygluconokinase: iolC (PYR68_05145).
* 3-Oxopropanoate => Acetyl-CoA. 3-Oxopropanoate + CoA + NAD+ <=> Acetyl-CoA + CO2 + NADH + H+ (R00705, EC 1.2.1.18, 1.2.1.27). Catalysed by malonate-semialdehyde dehydrogenase (acetylating) / methylmalonate-semialdehyde dehydrogenase: PYR68_01980.
* 3-Oxopropanoate => Acetyl-CoA. 3-Oxopropanoate + CoA + NADP+ <=> Acetyl-CoA + CO2 + NADPH + H+ (R00706, EC 1.2.1.18). Catalysed by malonate-semialdehyde dehydrogenase (acetylating) / methylmalonate-semialdehyde dehydrogenase: PYR68_01980.
* Glycerone phosphate => D-Glyceraldehyde 3-phosphate. D-Glyceraldehyde 3-phosphate <=> Glycerone phosphate (R01015, EC 5.3.1.1). Catalysed by triosephosphate isomerase (TIM): tpiA (PYR68_09315).
* myo-Inositol 4-phosphate => myo-Inositol. myo-Inositol 4-phosphate + H2O <=> myo-Inositol + Orthophosphate (R01186, EC 3.1.3.25). Catalysed by myo-inositol-1(or 4)-monophosphatase: PYR68_02465, PYR68_16105.
* 1D-chiro-Inositol <=> 1-Keto-D-chiro-inositol. 1D-chiro-Inositol + NAD+ <=> 1-Keto-D-chiro-inositol + NADH + H+ (R09951, EC 1.1.1.369). Catalysed by myo-inositol 2-dehydrogenase / D-chiro-inositol 1-dehydrogenase: PYR68_04370, iolG.

Name of this pathway: Inositol phosphate metabolism - Rhizobium croatiense
KEGG pathway rct00562
Class: Metabolism > Carbohydrate metabolism
